A KEGG organism pathway
Organism: Mycolicibacterium rhodesiae (Prokaryotes > Bacteria > Actinomycetota > Mycolicibacterium)
Projected from a reference pathway through KEGG orthologs, so not all of it need apply to this organism.

[Reactions]
* Propanoyl-CoA <=> Propenoyl-CoA. Propanoyl-CoA + Oxygen <=> Propenoyl-CoA + Hydrogen peroxide (R12356, EC 1.3.3.6). Catalysed by acyl-CoA oxidase: MycrhN_4360.
* Propenoyl-CoA <=> 3-Hydroxypropionyl-CoA. 3-Hydroxypropionyl-CoA <=> Propenoyl-CoA + H2O (R03045, EC 4.2.1.17). Catalysed by enoyl-CoA hydratase: MycrhN_3506, MycrhN_4099, MycrhN_5293, MycrhN_5967; 3-hydroxyacyl-CoA dehydrogenase / enoyl-CoA hydratase / 3-hydroxybutyryl-CoA epimerase: MycrhN_2617.
* 3-Oxopropanoate => Acetyl-CoA. 3-Oxopropanoate + CoA + NAD+ <=> Acetyl-CoA + CO2 + NADH + H+ (R00705, EC 1.2.1.18, 1.2.1.27). Catalysed by malonate-semialdehyde dehydrogenase (acetylating) / methylmalonate-semialdehyde dehydrogenase: MycrhN_0639, MycrhN_4156.
* 3-Oxopropanoate => Acetyl-CoA. 3-Oxopropanoate + CoA + NADP+ <=> Acetyl-CoA + CO2 + NADPH + H+ (R00706, EC 1.2.1.18). Catalysed by malonate-semialdehyde dehydrogenase (acetylating) / methylmalonate-semialdehyde dehydrogenase: MycrhN_0639, MycrhN_4156.
* beta-Alanine <=> 3-Oxopropanoate. beta-Alanine + 2-Oxoglutarate <=> 3-Oxopropanoate + L-Glutamate (R00908, EC 2.6.1.19, 2.6.1.55). Catalysed by 4-aminobutyrate aminotransferase / (S)-3-amino-2-methylpropionate transaminase / 5-aminovalerate transaminase: MycrhN_5469; taurine---2-oxoglutarate transaminase: MycrhN_4155.
* beta-Alanine => Pantothenate. ATP + (R)-Pantoate + beta-Alanine <=> AMP + Diphosphate + Pantothenate (R02473, EC 6.3.2.1). Catalysed by pantoate--beta-alanine ligase: MycrhN_2200.
* L-Aspartate => beta-Alanine. L-Aspartate <=> beta-Alanine + CO2 (R00489, EC 4.1.1.11, 4.1.1.15). Catalysed by aspartate 1-decarboxylase: MycrhN_2201; glutamate decarboxylase: MycrhN_0592.
* Spermine => Spermidine + 3-Aminopropanal. Spermine + Oxygen + H2O <=> Spermidine + 3-Aminopropanal + Hydrogen peroxide (R09076, EC 1.5.3.17). Catalysed by polyamine oxidase: MycrhN_3787.
* 3-Aminopropanal => beta-Alanine. 3-Aminopropanal + NAD+ + H2O <=> beta-Alanine + NADH + H+ (R00904, EC 1.2.1.3). Catalysed by aldehyde dehydrogenase (NAD+): MycrhN_0082, MycrhN_1143, MycrhN_1503, MycrhN_1617, MycrhN_2414, MycrhN_2723, MycrhN_3138, MycrhN_4029, MycrhN_4762, MycrhN_5764, MycrhN_5826, MycrhN_6162, MycrhN_6218, MycrhN_6261.
* 4-Aminobutyraldehyde => 4-Aminobutanoate. 4-Aminobutyraldehyde + NAD+ + H2O <=> 4-Aminobutanoate + NADH + H+ (R02549, EC 1.2.1.3). Catalysed by aldehyde dehydrogenase (NAD+): MycrhN_0082, MycrhN_1143, MycrhN_1503, MycrhN_1617, MycrhN_2414, MycrhN_2723, MycrhN_3138, MycrhN_4029, MycrhN_4762, MycrhN_5764, MycrhN_5826, MycrhN_6162, MycrhN_6218, MycrhN_6261.
* Spermidine => 3-Aminopropanal. Spermidine + Oxygen + H2O <=> Putrescine + 3-Aminopropanal + Hydrogen peroxide (R09077, EC 1.5.3.17). Catalysed by polyamine oxidase: MycrhN_3787.

Name of this pathway: beta-Alanine metabolism - Mycolicibacterium rhodesiae
KEGG pathway mrh00410
Class: Metabolism > Metabolism of other amino acids
